Organism: Acinetobacter baumannii AB0057. Proteins placed by automatic annotation (unreviewed entries).

Sub-pathway: sulfite from sulfate
Step 1 of 3: sulfate adenylyltransferase (EC 2.7.7.4). Genes: cysN (AB57_1081, A0A7U3Y606), cysD (AB57_1080, A0A7U3Y607)
  sulfate + ATP + H(+) = adenosine 5'-phosphosulfate + diphosphate [RHEA:18133]

Pathway: hydrogen sulfide biosynthesis (sulfur metabolism) in Acinetobacter baumannii AB0057.
